Lipopolysaccharide biosynthesis in Marinitoga hydrogenitolerans DSM 16785

Class: Bacterial outer membrane biogenesis. Proteins placed by automatic annotation (unreviewed entries).

Member: 3-deoxy-8-phosphooctulonate synthase (EC 2.5.1.55). Genes: kdsA (SAMN02745164_02038, A0A1M4ZWY4)
  D-arabinose 5-phosphate + phosphoenolpyruvate + H2O = 3-deoxy-alpha-D-manno-2-octulosonate-8-phosphate + phosphate [RHEA:14053]
